Peptidoglycan recycling in Pseudomonas reinekei

Class: Cell wall biogenesis. Proteins placed by automatic annotation (unreviewed entries).

Member: anhydro-N-acetylmuramic acid kinase (EC 2.7.1.170). Genes: anmK (BVK86_09100, A0A1H0QP65)
  1,6-anhydro-N-acetyl-beta-muramate + ATP + H2O = N-acetyl-D-muramate 6-phosphate + ADP + H(+) [RHEA:24952]
Member: UDP-N-acetylmuramate L-alanyl-gamma-D-glutamyl-meso-2,6-diaminoheptanedioate ligase (EC 6.3.2.45). Genes: mpl (BVK86_25680, A0A1H0QZM9)
  UDP-N-acetyl-alpha-D-muramate + L-alanyl-gamma-D-glutamyl-meso-2,6-diaminopimelate + ATP = UDP-N-acetyl-alpha-D-muramoyl-L-alanyl-gamma-D-glutamyl-meso-2,6-diaminopimelate + ADP + phosphate + H(+) [RHEA:29563]
Other members. Genes: nagZ (BVK86_08495, A0A1H0II88)
